# Inositol phosphate metabolism - Pseudorhizobium flavum
KEGG pathway rfv00562
Organism: Pseudorhizobium flavum (Prokaryotes > Bacteria > Alphaproteobacteria > Pseudorhizobium)
Genes are placed on KEGG's reference pathway by orthology. The organism may not use every step.
Only part of this genome's gene assignments is listed here.
Class: Metabolism > Carbohydrate metabolism

Reactions
- 1D-myo-Inositol 3-phosphate => myo-Inositol. 1D-myo-Inositol 3-phosphate + H2O <=> myo-Inositol + Orthophosphate (R01187, EC 3.1.3.25). Catalysed by myo-inositol-1(or 4)-monophosphatase: RFYW14_00725, RFYW14_02747, RFYW14_03258.
- Inositol 1-phosphate => myo-Inositol. Inositol 1-phosphate + H2O <=> myo-Inositol + Orthophosphate (R01185, EC 3.1.3.25). Catalysed by myo-inositol-1(or 4)-monophosphatase: RFYW14_00725, RFYW14_02747, RFYW14_03258.
- myo-Inositol <=> 2,4,6/3,5-Pentahydroxycyclohexanone. myo-Inositol + NAD+ <=> 2,4,6/3,5-Pentahydroxycyclohexanone + NADH + H+ (R01183, EC 1.1.1.18). Catalysed by myo-inositol 2-dehydrogenase / D-chiro-inositol 1-dehydrogenase: RFYW14_03248.
- 2,4,6/3,5-Pentahydroxycyclohexanone <=> 3D-3,5/4-Trihydroxycyclohexane-1,2-dione. 2,4,6/3,5-Pentahydroxycyclohexanone <=> 3D-3,5/4-Trihydroxycyclohexane-1,2-dione + H2O (R02782, EC 4.2.1.44). Catalysed by inosose dehydratase: RFYW14_03252.
- 3D-3,5/4-Trihydroxycyclohexane-1,2-dione => 5-Deoxy-D-glucuronate. 3D-3,5/4-Trihydroxycyclohexane-1,2-dione + H2O <=> 5-Deoxy-D-glucuronate (R08603, EC 3.7.1.22). Catalysed by 3D-(3,5/4)-trihydroxycyclohexane-1,2-dione acylhydrolase (decyclizing): RFYW14_03251.
- 5-Deoxy-D-glucuronate <=> 2-Deoxy-5-keto-D-gluconic acid (R08503, EC 5.3.1.30). Catalysed by 5-deoxy-glucuronate isomerase: RFYW14_03253.
- 2-Deoxy-5-keto-D-gluconic acid => 2-Deoxy-5-keto-D-gluconic acid 6-phosphate. 2-Deoxy-5-keto-D-gluconic acid + ATP <=> 2-Deoxy-5-keto-D-gluconic acid 6-phosphate + ADP (R05661, EC 2.7.1.92). Catalysed by 5-dehydro-2-deoxygluconokinase: RFYW14_03250.
- 3-Oxopropanoate => Acetyl-CoA. 3-Oxopropanoate + CoA + NAD+ <=> Acetyl-CoA + CO2 + NADH + H+ (R00705, EC 1.2.1.18, 1.2.1.27). Catalysed by malonate-semialdehyde dehydrogenase (acetylating) / methylmalonate-semialdehyde dehydrogenase: RFYW14_00568.
- 3-Oxopropanoate => Acetyl-CoA. 3-Oxopropanoate + CoA + NADP+ <=> Acetyl-CoA + CO2 + NADPH + H+ (R00706, EC 1.2.1.18). Catalysed by malonate-semialdehyde dehydrogenase (acetylating) / methylmalonate-semialdehyde dehydrogenase: RFYW14_00568.
- Glycerone phosphate => D-Glyceraldehyde 3-phosphate. D-Glyceraldehyde 3-phosphate <=> Glycerone phosphate (R01015, EC 5.3.1.1). Catalysed by triosephosphate isomerase (TIM): RFYW14_01817.
- myo-Inositol 4-phosphate => myo-Inositol. myo-Inositol 4-phosphate + H2O <=> myo-Inositol + Orthophosphate (R01186, EC 3.1.3.25). Catalysed by myo-inositol-1(or 4)-monophosphatase: RFYW14_00725, RFYW14_02747, RFYW14_03258.
- 1D-chiro-Inositol <=> 1-Keto-D-chiro-inositol. 1D-chiro-Inositol + NAD+ <=> 1-Keto-D-chiro-inositol + NADH + H+ (R09951, EC 1.1.1.369). Catalysed by myo-inositol 2-dehydrogenase / D-chiro-inositol 1-dehydrogenase: RFYW14_03248.
